# Glyoxylate and dicarboxylate metabolism - Flavobacterium capsici
KEGG pathway fcj00630
Organism: Flavobacterium capsici (Prokaryotes > Bacteria > Bacteroidota > Flavobacterium)
The steps and any description are KEGG's general ones. This genome's genes are matched to them by orthology.
Only part of this genome's gene assignments is listed here.
Class: Metabolism > Carbohydrate metabolism

[Glyoxylate cycle (module M00012, partly present)]
1) Acetyl-CoA + Oxaloacetate <=> Citrate. Citrate + CoA <=> Acetyl-CoA + H2O + Oxaloacetate (R00351, EC 2.3.3.1). Catalysed by citrate synthase: RN605_13000.
2) Citrate <=> cis-Aconitate. Citrate <=> cis-Aconitate + H2O (R01325, EC 4.2.1.3). Catalysed by aconitate hydratase A / 2-methylisocitrate dehydratase: RN605_06930.
3) cis-Aconitate <=> Isocitrate. Isocitrate <=> cis-Aconitate + H2O (R01900, EC 4.2.1.3). Catalysed by aconitate hydratase A / 2-methylisocitrate dehydratase: RN605_06930.
4) Isocitrate => Glyoxylate. Reaction R00479.
5) Acetyl-CoA + Glyoxylate => (S)-Malate. Reaction R00472 or R00473 then R10612.
6) (S)-Malate <=> Oxaloacetate. (S)-Malate + NAD+ <=> Oxaloacetate + NADH + H+ (R00342, EC 1.1.1.37). Catalysed by malate dehydrogenase: mdh (RN605_05355).

[Propanoyl-CoA metabolism, propanoyl-CoA => succinyl-CoA (module M00741, partly present)]
1) Propanoyl-CoA => (S)-Methylmalonyl-CoA. Reaction R01859.
2) (S)-Methylmalonyl-CoA => (R)-Methylmalonyl-CoA. (R)-Methylmalonyl-CoA <=> (S)-Methylmalonyl-CoA (R02765, EC 5.1.99.1). Catalysed by methylmalonyl-CoA/ethylmalonyl-CoA epimerase: mce (RN605_09710).
3) (R)-Methylmalonyl-CoA <=> Succinyl-CoA (R00833, EC 5.4.99.2). Catalysed by methylmalonyl-CoA mutase: scpA (RN605_00415), RN605_00425.

[Further reactions]
- Acetyl-CoA => Acetoacetyl-CoA. 2 Acetyl-CoA <=> CoA + Acetoacetyl-CoA (R00238, EC 2.3.1.9). Catalysed by acetyl-CoA C-acetyltransferase: RN605_03470.
- (2S)-Ethylmalonyl-CoA <=> (2R)-Ethylmalonyl-CoA (R09979, EC 5.1.99.1). Catalysed by methylmalonyl-CoA/ethylmalonyl-CoA epimerase: mce.
- Glycine => L-Serine. 5,10-Methylenetetrahydrofolate + Glycine + H2O <=> Tetrahydrofolate + L-Serine (R00945, EC 2.1.2.1). Catalysed by glycine hydroxymethyltransferase: glyA (RN605_02885).
- Glycine => Ammonia. Glycine + Tetrahydrofolate + NAD+ <=> 5,10-Methylenetetrahydrofolate + Ammonia + CO2 + NADH + H+ (R01221, EC 1.4.1.27). Catalysed by glycine cleavage system P protein (glycine dehydrogenase): gcvP (RN605_12475); dihydrolipoyl dehydrogenase: lpdA (RN605_03920), lpdA (RN605_06285); glycine cleavage system T protein (aminomethyltransferase): gcvT (RN605_02895); glycine cleavage system H protein: gcvH (RN605_08530).
- L-Glutamate => L-Glutamine. ATP + L-Glutamate + Ammonia <=> ADP + Orthophosphate + L-Glutamine (R00253, EC 6.3.1.2). Catalysed by glutamine synthetase: RN605_01015.
- Acetate => Acetyl-CoA. ATP + Acetate + CoA <=> AMP + Diphosphate + Acetyl-CoA (R00235, EC 6.2.1.1). Catalysed by acetyl-CoA synthetase: acs (RN605_05245).
- 4-Hydroxy-2-oxoglutarate <=> Pyruvate + Glyoxylate (R00470, EC 4.1.3.42). Catalysed by 2-dehydro-3-deoxyphosphogluconate aldolase / (4S)-4-hydroxy-2-oxoglutarate aldolase: RN605_00215.

[Modules complete in this genome]
- Glycine cleavage system (M00621)
